A KEGG organism pathway
Organism: Streptomyces poriferorum (Prokaryotes > Bacteria > Actinomycetota > Streptomyces)
Genes are placed on KEGG's reference pathway by orthology. The organism may not use every step.

Interactions and regulation (reference wiring, genes placed by orthology)
- Key: -> activation, -| inhibition, => induced expression, =| repressed expression, --- binding, -+- dissociation, ..> indirect effect, -/- lost interaction, ... state change.
- bla/P8A21_00900 [penP] -| beta-Lactam antibiotics
- beta-Lactam antibiotics -| P8A21_25810 [mrcA]; mrdA; P8A21_10000 [ftsI]
- beta-Lactam antibiotics -> P8A21_26150 [oppA] group (P8A21_26150 [oppA], P8A21_26155 [oppB], P8A21_26160 [oppC], P8A21_26165 [oppD], P8A21_26170 [oppF]) (indirect effect)
- beta-Lactam antibiotics -> P8A21_03300 [blaR1]
- P8A21_26150 [oppA] group -> P8A21_13240 [nagZ]/P8A21_26890 [nagZ]/P8A21_28525 [nagZ] (indirect effect)

Genes
- P8A21_13240: glycoside hydrolase family 3 protein [K01207; EC 3.2.1.52]
- P8A21_26890: glycoside hydrolase family 3 protein [K01207; EC 3.2.1.52]
- P8A21_28525: glycoside hydrolase family 3 N-terminal domain-containing protein [K01207; EC 3.2.1.52]
- P8A21_26150: ABC transporter substrate-binding protein [K15580]
- P8A21_26155: ABC transporter permease [K15581]
- P8A21_26160: ABC transporter permease [K15582]
- P8A21_26165: ABC transporter ATP-binding protein [K15583]
- P8A21_26170: dipeptide ABC transporter ATP-binding protein [K10823]
- P8A21_03300: M56 family metallopeptidase [K02172]
- P8A21_00900: class A beta-lactamase-related serine hydrolase [K17836; EC 3.5.2.6]
- bla (P8A21_12125): (GenBank) class A beta-lactamase [K17836; EC 3.5.2.6]
- P8A21_25810: transglycosylase domain-containing protein [K05366; EC 2.4.99.28, 3.4.16.4]
- mrdA (P8A21_12605): (GenBank) penicillin-binding protein 2 [K05515; EC 3.4.16.4]
- P8A21_10000: penicillin-binding transpeptidase domain-containing protein [K03587; EC 3.4.16.4]

The pathway described above: beta-Lactam resistance - Streptomyces poriferorum
KEGG pathway spof01501
Class: Human Diseases > Drug resistance: antimicrobial

The beta-lactam antibiotics are the most widely used group of antibiotics, which exert their effect by interfering with the structural crosslinking of peptidoglycans in bacterial cell walls. Over the past decades, a rapid increase in the number of beta-lactam-resistant clinical isolates is observed. Bacterial resistance to beta-lactam antibiotics can be achieved by any of the following strategies: producing inactivating enzymes called beta-lactamases, altering the beta-lactam targets of penicillin-binding proteins (PBPs), reducing transport of beta-lactams into the periplasmic space via changes in porins, and using the mechanisms for exclusion of beta-lactams by way of efflux pumps. Resistance may result from intrinsic properties of organisms, through gene mutations, and through plasmid- and transposon-specified genes.
